MapMan bin: Cell division > cell cycle organisation > chromosome segregation > centromere assembly and maintenance > chromosome passenger complex (CPC) > component INCENP/WYRD
Species: Manihot esculenta
Database: MapMan bin assignment (MapMan store resource 540)
Identifier: 13.2.3.2.1.2
Parent bin: Cell division > cell cycle organisation > chromosome segregation > centromere assembly and maintenance > chromosome passenger complex (CPC)

Genes assigned to this bin (2):
- LOC110601181 (uncharacterized LOC110601181)
- LOC110610575 (uncharacterized LOC110610575)
